Organism: Helianthus annuus
Source: SunflowerCyc enzyme list, placed on PMN pathways by enzyme name (computationally predicted pathway/genome database)

Reaction steps:
1. (2E,6E)-farnesyl diphosphate => (E,E)-germacrene B + diphosphate (EC 4.2.3.71)
   no enzyme is linked to this step in the database
2. (2E,6E)-farnesyl diphosphate => germacrene C + diphosphate (EC 4.2.3.60)
   no enzyme is linked to this step in the database
3. (2E,6E)-farnesyl diphosphate => (-)-germacrene D + diphosphate (EC 4.2.3.75)
   enzyme: germacrene D synthase, encoded by HanXRQChr04g0113261, HanXRQChr01g0005841
4. (2E,6E)-farnesyl diphosphate => (+)-germacrene D + diphosphate (EC 4.2.3.77)
   enzyme: germacrene D synthase, encoded by HanXRQChr04g0113261, HanXRQChr01g0005841
5. (2E,6E)-farnesyl diphosphate => (+)-(R)-germacrene-A + diphosphate (EC 4.2.3.23)
   enzyme: germacrene A synthase, encoded by HanXRQChr16g0530541, HanXRQChr09g0245261, HanXRQChr05g0142841, HanXRQChr12g0357851, HanXRQChr14g0445561, HanXRQChr01g0001981, HanXRQChr01g0006181, HanXRQChr01g0004991, HanXRQChr01g0006221, HanXRQChr01g0006161, HanXRQChr17g0563141, HanXRQChr17g0561131, HanXRQChr03g0077571

Genes (15): HanXRQChr04g0113261, HanXRQChr01g0005841, HanXRQChr16g0530541, HanXRQChr09g0245261, HanXRQChr05g0142841, HanXRQChr12g0357851, HanXRQChr14g0445561, HanXRQChr01g0001981, HanXRQChr01g0006181, HanXRQChr01g0004991, HanXRQChr01g0006221, HanXRQChr01g0006161, HanXRQChr17g0563141, HanXRQChr17g0561131, HanXRQChr03g0077571

Pathway name: germacrene biosynthesis

Identifier: PWY-5733
Synonyms: germacrene pathway
Pathway class: Sesquiterpenoid Biosynthesis
Linked pathways: germacrene A -> costunolide biosynthesis I; (2E,6E)-farnesyl diphosphate -> trans, trans-farnesyl diphosphate biosynthesis
Expected taxonomic range: Magnoliopsida
Expected taxonomic range: Magnoliopsida
References: PMID 14756770, 16839518, 9701594, 12127586, 9482865, 12031443

Summary (from the reference record of this pathway):
Germacrenes are the bitter sesquiterpene olefins produced by a number of plants as compounds that possess antifeedant, antimicrobial and insecticidal properties and they are also insect pheromones. There are 4 known types of germacrenes, germacrene A, (E,E)-germacrene B, germacrene C, (-)-germacrene D, which are unstable due to their susceptibility to proton-induced cyclization towards α-selinen and β-selinene [PMID 9701594]. Most of these compounds can exist as enantiomers. germacrene A is postulated to be an intermediate bound to sesquiterpene cyclase in biosynthesis of patchoulol, aristolochene, capsidiol and vetispiradiene. (-)-germacrene D role in insect response studies shows that, the insect neurons targetting this compound, is highly selective for it amongst a host of similar compounds and conveys the significance of compounds as biological signals to the insects. Germacrene synthases, the specific sesquiterpene synthase that cyclizes (2E,6E)-farnesyl diphosphate into germacrenes have been isolated from a number of plants including, Solidago canadensis [PMID 12127586], Solanum lycopersicum [PMID 9482865], Lactuca sativa [PMID 12031443] and others. The enantiomeric-specific synthases produce different enantiomeric products [PMID 16839518]. The biosynthesis of these compounds involves stereoselective oxidizing enzymes that might be useful as catalysts in organic syntheses [PMID 9701594]. Active site modification and mutagenesis studies show that subtle changes in the active site residues are necessary for carrying out the synthesis of enantiomeric germacrenes [PMID 12127586].
